A KEGG organism pathway
Organism: Phyllopteryx taeniolatus (common seadragon) (Eukaryotes > Animals > Fishes > other Teleostei)
Projected from a reference pathway through KEGG orthologs, so not all of it need apply to this organism.

## Reaction sequence 1 (genes listed for only part of it)
(1) L-Aspartate => Iminoaspartate. L-Aspartate + NAD+ <=> Iminoaspartate + NADH + H+ (R07410, EC 1.4.1.21). Catalysed by aspartate dehydrogenase: aspdh (133465586). Alternatively: L-Aspartate + NADP+ <=> Iminoaspartate + NADPH + H+ (R07407, EC 1.4.1.21). Catalysed by aspartate dehydrogenase: aspdh.
(2) Iminoaspartate => Quinolinate. Reaction R04292. No gene is listed for this step.
(3) Quinolinate => Nicotinate D-ribonucleotide. Nicotinate D-ribonucleotide + Diphosphate + CO2 <=> Quinolinate + 5-Phospho-alpha-D-ribose 1-diphosphate (R03348, EC 2.4.2.19). Catalysed by nicotinate-nucleotide pyrophosphorylase (carboxylating): 133477460.
(4) Nicotinate D-ribonucleotide <=> Deamino-NAD+. ATP + Nicotinate D-ribonucleotide <=> Diphosphate + Deamino-NAD+ (R03005, EC 2.7.7.1, 2.7.7.18). Catalysed by nicotinamide mononucleotide adenylyltransferase: nmnat1 (133482075), nmnat2 (133488886), nmnat3 (133489254).
(5) Deamino-NAD+ => NAD+. ATP + Deamino-NAD+ + L-Glutamine + H2O <=> AMP + Diphosphate + NAD+ + L-Glutamate (R00257, EC 6.3.5.1). Catalysed by NAD+ synthase (glutamine-hydrolysing): nadsyn1 (133469307).

## Further reactions
- Nicotinate D-ribonucleotide <=> Nicotinate. Nicotinate D-ribonucleotide + Diphosphate + ADP + Orthophosphate <=> Nicotinate + 5-Phospho-alpha-D-ribose 1-diphosphate + ATP + H2O + H+ (R01724, EC 6.3.4.21). Catalysed by nicotinate phosphoribosyltransferase: naprt (133480945).
- Nicotinate D-ribonucleotide => Nicotinate D-ribonucleoside. Nicotinate D-ribonucleotide + H2O <=> Nicotinate D-ribonucleoside + Orthophosphate (R03346, EC 3.1.3.5). Catalysed by 5'-nucleotidase: 133468721, 133469312, nt5c1aa (133471412), nt5c2b (133476423), 133487516, 133487523, nt5c2l1 (133490327); 5'-nucleotidase: nt5e (133488316).
- Nicotinate D-ribonucleoside <=> Nicotinate. Nicotinate D-ribonucleoside + Orthophosphate <=> Nicotinate + alpha-D-Ribose 1-phosphate + H+ (R02295, EC 2.4.2.1). Catalysed by purine-nucleoside phosphorylase: pnp5a (133472739), pnp6 (133478190), pnp4a (133484045), 133488558.
- Nicotinate D-ribonucleoside => Nicotinate D-ribonucleotide. Nicotinate D-ribonucleotide + ADP <=> Nicotinate D-ribonucleoside + ATP (R03347, EC 2.7.1.173). Catalysed by nicotinamide/nicotinate riboside kinase: mibp2 (133466987), nmrk1 (133475204), mibp (133480932), 133488850.
- Deamino-NAD+ => Nicotinate D-ribonucleotide. Deamino-NAD+ + H2O <=> AMP + Nicotinate D-ribonucleotide (R03004, EC 3.6.1.22, 3.6.1.9). Catalysed by ectonucleotide pyrophosphatase/phosphodiesterase family member 1/3: enpp1 (133468061), 133471474; NAD+ diphosphatase: nudt12 (133475774).
- NAD+ => Nicotinamide. NAD+ + H2O <=> Nicotinamide + ADP-ribose (R00102, EC 3.2.2.6). Catalysed by ADP-ribosyl cyclase 1: 133470484; NAD(+) hydrolase SARM1: sarm1 (133482767).
- 1-Methylnicotinamide => N1-Methyl-4-pyridone-5-carboxamide. 1-Methylnicotinamide + Oxygen + H2O <=> N1-Methyl-4-pyridone-5-carboxamide + Hydrogen peroxide + H+ (R04085, EC 1.2.3.1). Catalysed by aldehyde oxidase: aox6 (133479062).
- 1-Methylnicotinamide => N1-Methyl-2-pyridone-5-carboxamide. 1-Methylnicotinamide + Oxygen + H2O <=> N1-Methyl-2-pyridone-5-carboxamide + Hydrogen peroxide + H+ (R08408, EC 1.2.3.1). Catalysed by aldehyde oxidase: aox6.
- NAD+ => Nicotinamide D-ribonucleotide. NAD+ + H2O <=> AMP + Nicotinamide D-ribonucleotide (R00103, EC 3.6.1.22, 3.6.1.9). Catalysed by ectonucleotide pyrophosphatase/phosphodiesterase family member 1/3: enpp1, 133471474; NAD+ diphosphatase: nudt12.
- Nicotinamide D-ribonucleotide <=> NAD+. ATP + Nicotinamide D-ribonucleotide <=> Diphosphate + NAD+ (R00137, EC 2.7.7.1, 2.7.7.18). Catalysed by nicotinamide mononucleotide adenylyltransferase: nmnat1, nmnat2, nmnat3.
- NAD+ => NADP+. ATP + NAD+ <=> ADP + NADP+ (R00104, EC 2.7.1.23). Catalysed by NAD+ kinase: nadka (133475754), nadkb (133488563), nadk2 (133489976).
- NADP+ => Nicotinamide. NADP+ + Nicotinate <=> Nicotinamide + Nicotinic acid adenine dinucleotide phosphate (R00119, EC 2.4.99.20). Catalysed by ADP-ribosyl cyclase 1: 133470484.
- NAD+ => Nicotinamide. NAD+ + Histone N6-acetyl-L-lysine + H2O <=> Nicotinamide + Histone-L-lysine + O-Acetyl-ADP-ribose + H+ (R10633, EC 2.3.1.286). Catalysed by NAD-dependent protein deacetylase sirtuin 1: sirt1 (133485340); NAD-dependent protein deacetylase sirtuin 3: sirt3 (133473350), si:dkey-103i16.6 (133478337); NAD-dependent protein deacetylase/lipoamidase sirtuin 4: sirt4 (133483010); NAD-dependent protein deacetylase sirtuin 5: sirt5 (133481032), 133489518; NAD-dependent protein deacetylase sirtuin 6: sirt6 (133489434); NAD-dependent protein deacetylase sirtuin 7: sirt7 (133476466).
- NAD+ => Nicotinamide. NAD+ + Protein N6-acetyl-L-lysine + H2O <=> Nicotinamide + Protein lysine + O-Acetyl-ADP-ribose + H+ (R10634, EC 2.3.1.286). Catalysed by NAD-dependent protein deacetylase sirtuin 1: sirt1; NAD-dependent protein deacetylase sirtuin 3: sirt3, si:dkey-103i16.6; NAD-dependent protein deacetylase/lipoamidase sirtuin 4: sirt4; NAD-dependent protein deacetylase sirtuin 5: sirt5, 133489518; NAD-dependent protein deacetylase sirtuin 6: sirt6; NAD-dependent protein deacetylase sirtuin 7: sirt7.
- NAD+ <=> NADP+. NADPH + NAD+ + H+ <=> NADP+ + NADH + H+ (R13176, EC 7.1.1.1). Catalysed by proton-translocating NAD(P)+ transhydrogenase: 133467014, nnt (133490324).
- Nicotinamide D-ribonucleotide <=> Nicotinamide. Nicotinamide D-ribonucleotide + Diphosphate <=> Nicotinamide + 5-Phospho-alpha-D-ribose 1-diphosphate (R01271, EC 2.4.2.12). Catalysed by nicotinamide phosphoribosyltransferase: nampt1 (133472032).
- Nicotinamide D-ribonucleotide => Nicotinamide-beta-riboside. Nicotinamide D-ribonucleotide + H2O <=> Nicotinamide-beta-riboside + Orthophosphate (R02323, EC 3.1.3.5). Catalysed by 5'-nucleotidase: 133468721, 133469312, nt5c1aa, nt5c2b, 133487516, 133487523, nt5c2l1; 5'-nucleotidase: nt5e.
- Nicotinamide-beta-riboside <=> Nicotinamide. Nicotinamide-beta-riboside + Orthophosphate <=> Nicotinamide + alpha-D-Ribose 1-phosphate (R02294, EC 2.4.2.1). Catalysed by purine-nucleoside phosphorylase: pnp5a, pnp6, pnp4a, 133488558.
- Nicotinamide-beta-riboside => Nicotinamide D-ribonucleotide. ATP + Nicotinamide-beta-riboside <=> ADP + Nicotinamide D-ribonucleotide (R02324, EC 2.7.1.22). Catalysed by nicotinamide/nicotinate riboside kinase: mibp2, nmrk1, mibp, 133488850.

This pathway is Nicotinate and nicotinamide metabolism - Phyllopteryx taeniolatus (common seadragon).
KEGG pathway ptao00760
Class: Metabolism > Metabolism of cofactors and vitamins

## Modules complete in this genome
- NAD biosynthesis, tryptophan => quinolinate => NAD (M00912)
